D-alanine biosynthesis in Enterococcus ureilyticus

Class: Amino-acid biosynthesis. Proteins placed by automatic annotation (unreviewed entries).

Sub-pathway: D-alanine from L-alanine
Step 1 of 1: alanine racemase (EC 5.1.1.1). Genes: BCR24_10425 (A0A1E5HFK1)
  L-alanine = D-alanine [RHEA:20249]
